A KEGG organism pathway
Organism: Alistipes ihumii (Prokaryotes > Bacteria > Bacteroidota > Alistipes)
Genes are placed on KEGG's reference pathway by orthology. The organism may not use every step.

[Reaction sequence 1]
1) L-Glutamate => L-Glutamyl 5-phosphate. ATP + L-Glutamate <=> ADP + L-Glutamyl 5-phosphate (R00239, EC 2.7.2.11). Catalysed by glutamate 5-kinase: proB (NQ491_01080).
2) L-Glutamyl 5-phosphate => L-Glutamate 5-semialdehyde. L-Glutamate 5-semialdehyde + Orthophosphate + NADP+ <=> L-Glutamyl 5-phosphate + NADPH + H+ (R03313, EC 1.2.1.41). Catalysed by glutamate-5-semialdehyde dehydrogenase: NQ491_01085.
3) L-Glutamate 5-semialdehyde <=> (S)-1-Pyrroline-5-carboxylate. L-Glutamate 5-semialdehyde <=> (S)-1-Pyrroline-5-carboxylate + H2O (R03314). Non-enzymatic.
4) (S)-1-Pyrroline-5-carboxylate <=> L-Proline. L-Proline + NADP+ <=> (S)-1-Pyrroline-5-carboxylate + NADPH + H+ (R01251, EC 1.5.1.2). Catalysed by pyrroline-5-carboxylate reductase: NQ491_01075.

[Reaction sequence 2 (genes listed for only part of it)]
1) L-Arginine => Agmatine. L-Arginine <=> Agmatine + CO2 (R00566, EC 4.1.1.19). Catalysed by arginine decarboxylase: NQ491_01660.
2) Agmatine => Putrescine. Agmatine + H2O <=> Putrescine + Urea (R01157, EC 3.5.3.11). Catalysed by agmatinase: NQ491_10160.
3) New starting compound: S-Adenosyl-L-methionine => S-Adenosylmethioninamine. Reaction R00178. No gene is listed for this step.
4) S-Adenosylmethioninamine + Putrescine => Spermidine. Reaction R01920. No gene is listed for this step.

[Further reactions]
  N4-Acetylaminobutanal => 4-Acetamidobutanoate. N4-Acetylaminobutanal + NAD+ + H2O <=> 4-Acetamidobutanoate + NADH + H+ (R05050, EC 1.2.1.3). Catalysed by aldehyde dehydrogenase (NAD+): NQ491_06575.
  (S)-1-Pyrroline-5-carboxylate <=> L-Proline. L-Proline + NAD+ <=> (S)-1-Pyrroline-5-carboxylate + NADH + H+ (R01248, EC 1.5.1.2). Catalysed by pyrroline-5-carboxylate reductase: NQ491_01075.
  L-Arginine => L-Ornithine. L-Arginine + H2O <=> L-Ornithine + Urea (R00551, EC 3.5.3.1). Catalysed by arginase: NQ491_07565.
  4-Aminobutyraldehyde => 4-Aminobutanoate. 4-Aminobutyraldehyde + NADP+ + H2O <=> 4-Aminobutanoate + NADPH + H+ (R01986, EC 1.2.1.3). Catalysed by aldehyde dehydrogenase (NAD+): NQ491_06575.
  4-Aminobutyraldehyde => 4-Aminobutanoate. 4-Aminobutyraldehyde + NAD+ + H2O <=> 4-Aminobutanoate + NADH + H+ (R02549, EC 1.2.1.3). Catalysed by aldehyde dehydrogenase (NAD+): NQ491_06575.
  Putrescine => N-Acetylputrescine. Acetyl-CoA + Putrescine <=> CoA + N-Acetylputrescine (R01154, EC 2.3.1.57). Catalysed by diamine N-acetyltransferase: NQ491_08140.
  L-1-Pyrroline-3-hydroxy-5-carboxylate => Hydroxyproline. Hydroxyproline + NAD+ <=> L-1-Pyrroline-3-hydroxy-5-carboxylate + NADH + H+ (R03291, EC 1.5.1.2). Catalysed by pyrroline-5-carboxylate reductase: NQ491_01075.
  L-1-Pyrroline-3-hydroxy-5-carboxylate => Hydroxyproline. Hydroxyproline + NADP+ <=> L-1-Pyrroline-3-hydroxy-5-carboxylate + NADPH + H+ (R03293, EC 1.5.1.2). Catalysed by pyrroline-5-carboxylate reductase: NQ491_01075.
  L-erythro-4-Hydroxyglutamate => (4R)-4-Hydroxy-2-oxoglutarate. L-erythro-4-Hydroxyglutamate + 2-Oxoglutarate <=> (4R)-4-Hydroxy-2-oxoglutarate + L-Glutamate (R05052, EC 2.6.1.1). Catalysed by aspartate aminotransferase: NQ491_06270.

Name of this pathway: Arginine and proline metabolism - Alistipes ihumii
KEGG pathway aiu00330
Class: Metabolism > Amino acid metabolism

[Modules complete in this genome]
  Proline biosynthesis, glutamate => proline (M00015)
